Carbohydrate-active enzymes of one genome, by CAZy family (locus or protein name [GenBank protein]).
Glycoside Hydrolases (GH) in 26 proteins; GlycosylTransferases (GT) in 22 proteins; Carbohydrate Esterases (CE) in 3 proteins; Carbohydrate-Binding Modules (CBM) in 7 proteins

GH1
  brsh051_19960 [BEH02715.1]
GH2
  brsh051_06770 [BEH01396.1]
  brsh051_02740 [BEH00993.1]
GH3
  brsh051_08260 [BEH01545.1]
  brsh051_15880 [BEH02307.1]
GH13
  brsh051_28070 [BEH03526.1]
  brsh051_29230 (MalL) [BEH03642.1]
  brsh051_12750 [BEH01994.1]
  brsh051_26550 (TreY) [BEH03374.1]
  brsh051_10600 (AglB) [BEH01779.1]
GH32
  brsh051_23870 [BEH03106.1]
  brsh051_05800 [BEH01299.1]
GH36
  brsh051_19550 [BEH02674.1]
GH65
  brsh051_08410 [BEH01560.1]
GH77
  brsh051_23270 (Malq_2) [BEH03046.1]
  brsh051_14560 (Malq_1) [BEH02175.1]
GH184
  brsh051_11310 [BEH01850.1]
  brsh051_17150 [BEH02434.1]
GHnc
  brsh051_07320 [BEH01451.1]
  brsh051_22110 [BEH02930.1]
  brsh051_22120 [BEH02931.1]
  brsh051_10160 [BEH01735.1]
GT2
  brsh051_06110 [BEH01330.1]
  brsh051_14010 [BEH02120.1]
  brsh051_14110 [BEH02130.1]
  brsh051_01540 [BEH00873.1]
  brsh051_14130 [BEH02132.1]
  brsh051_00460 [BEH00765.1]
GT2+GT2
  brsh051_14160 [BEH02135.1]
GT4
  brsh051_12650 [BEH01984.1]
  brsh051_06390 (GlgA) [BEH01358.1]
  brsh051_22090 [BEH02928.1]
  brsh051_18180 [BEH02537.1]
  brsh051_01000 [BEH00819.1]
  brsh051_22300 (fragment) [BEH02949.1]
  brsh051_01230 [BEH00842.1]
GT28
  brsh051_05110 (MurG) [BEH01230.1]
GT32
  brsh051_25020 [BEH03221.1]
GT35
  brsh051_28080 [BEH03527.1]
GT39
  brsh051_19270 [BEH02646.1]
GT51
  brsh051_12890 [BEH02008.1]
  brsh051_09160 [BEH01635.1]
GT119
  brsh051_15090 [BEH02228.1]
GTnc
  brsh051_23160 [BEH03035.1]
CE4
  brsh051_29060 [BEH03625.1]
CE9
  brsh051_00070 (NagA) [BEH00726.1]
CE14
  brsh051_07190 (McA) [BEH01438.1]
CBM48+GH13
  brsh051_26540 (TreZ) [BEH03373.1]
  brsh051_28090 (GlgX) [BEH03528.1]
  brsh051_25820 [BEH03301.1]
  brsh051_28060 (GlgB) [BEH03525.1]
CBM50+CBM50
  brsh051_10330 [BEH01752.1]
  brsh051_13510 [BEH02070.1]
CBMnc
  brsh051_12730 [BEH01992.1]

This is Brooklawnia propionicigenes SH051.